phytochelatins biosynthesis

Organism: Cajanus Cajan
Source: PigeonpeaCyc enzyme list, placed on PMN pathways by enzyme name (computationally predicted pathway/genome database)

Identifier: PWY-6745
Synonyms: biosynthesis of heavy metal-binding ligands
Pathway class: Detoxification
Evidence in the reference record: computational

Summary (from the reference record of this pathway):
Phytochelatins are oligomers of glutathione that function as metal chelators and are vital for heavy metal detoxification by organisms [PMID 19224399]. They are widely distributed among living organisms including fungi, algae, nematodes and higher plants. Phytochelatins are formed by the action of the enzyme phytochelatin synthase [PMID 21369921]. The enzyme mechanism has been studied in detail and it appears that the substrate is glutathione molecules with blocked thiol groups. Increase in the amount of heavy metals leads to glutathione being blocked, which in turn results in increased phytochelatin synthase activity in the cells [PMID 19067014, 19017114]. In higher plants the phytochelatins are transported to the vacuoles for the sequestering of metal ions away from proteins in the cytosol.

Reactions in order:
1. a phytochelatin + glutathione => a phytochelatin + glycine (EC 2.3.2.15; 2.3.2.15-RXN)
   enzyme: phytochelatin synthase, encoded by CAJAN_19454.1, CAJAN_15442.1

Genes (2): CAJAN_19454.1, CAJAN_15442.1
